Organism: Chara braunii
Source: MapMan bin assignment (PLAZA 5.0)

Genes assigned to this bin (1):
- CBR_g49498

MapMan bin: RNA processing > ribonuclease activities > RNA-dependent RNase P complex > component RPP25/POP6 or RPP20/POP7
Identifier: 16.6.3.6
Parent bin: RNA processing > ribonuclease activities > RNA-dependent RNase P complex
